Organism: Nocardia brasiliensis ATCC 700358 HUJEG-1, genome GCF_000250675.2 (Actinomycetota); 3 of 12 orthologous groups of one pathway present.

- RlmL, 23S rRNA G2445 N2-methylase RlmL (COG0116; EC 2.1.1.173): O3I_RS33880 (WP_014987545.1, 352 aa)
  guanosine(2445) in 23S rRNA + S-adenosyl-L-methionine = N(2)-methylguanosine(2445) in 23S rRNA + S-adenosyl-L-homocysteine + H(+)
- RlmN, 23S rRNA A2503 and tRNA A37 adenine C2-methylase RlmN (COG0820; EC 2.1.1.192): O3I_RS31150 (WP_014987003.1, 369 aa)
  (1) adenosine(2503) in 23S rRNA + 2 reduced [2Fe-2S]-[ferredoxin] + 2 S-adenosyl-L-methionine = 2-methyladenosine(2503) in 23S rRNA + 5'-deoxyadenosine + L-methionine + 2 oxidized [2Fe-2S]-[ferredoxin] + S-adenosyl-L-homocysteine. (2) adenosine(37) in tRNA + 2 reduced [2Fe-2S]-[ferredoxin] + 2 S-adenosyl-L-methionine = 2-methyladenosine(37) in tRNA + 5'-deoxyadenosine + L-methionine + 2 oxidized [2Fe-2S]-[ferredoxin] + S-adenosyl-L-homocysteine
- RluA, 23S rRNA- or tRNA-specific pseudouridine synthase RluA (COG0564; EC 5.4.99.28;EC 5.4.99.29): O3I_RS03925 (WP_014981596.1, 247 aa), O3I_RS12015 (WP_014983185.1, 308 aa)
  uridine(32) in tRNA = pseudouridine(32) in tRNA; uridine(746) in 23S rRNA = pseudouridine(746) in 23S rRNA
Not found in this genome: RlmE (COG0293), RlmF (COG3129), RlmH (COG1576), RlmJ (COG2961), RlmK (COG1092), RlmM (COG2933), RlhA (COG0826), MrnC (COG1939), YhaM (COG3481)

Pathway or system: 23S rRNA modification.
